Klebsiella planticola CXW225
============================

Carbohydrate-active enzymes of this genome, by CAZy family (locus or protein name [GenBank protein]).
Taxonomy ID: 575
Lineage: cellular organisms; Bacteria; Pseudomonadati; Pseudomonadota; Gammaproteobacteria; Enterobacterales; Enterobacteriaceae; Klebsiella
Glycoside Hydrolases (GH) in 73 proteins; GlycosylTransferases (GT) in 46 proteins; Polysaccharide Lyases (PL) in 6 proteins; Carbohydrate Esterases (CE) in 5 proteins; Carbohydrate-Binding Modules (CBM) in 14 proteins

GH1
  AB4P09_19245 [XDM06818.1]
  AB4P09_04145 [XDM09050.1]
  AB4P09_16030 [XDM06231.1]
  AB4P09_05540 [XDM09295.1]
  AB4P09_06805 [XDM09521.1]
  AB4P09_08315 [XDM09798.1]
  AB4P09_20875 [XDM07120.1]
GH2
  AB4P09_15470 [XDM06134.1]
GH3
  AB4P09_08355 (BglX) [XDM09805.1]
  AB4P09_16765 [XDM06366.1]
  AB4P09_17685 (NagZ) [XDM06536.1]
GH4
  AB4P09_00070 [XDM08307.1]
  AB4P09_00450 [XDM08372.1]
  AB4P09_25500 [XDM07966.1]
  AB4P09_17010 [XDM06411.1]
GH5
  AB4P09_14715 [XDM06001.1]
GH8
  AB4P09_01115 (BcsZ) [XDM08493.1]
  AB4P09_01065 [XDM08484.1]
GH13
  AB4P09_24860 (TreC) [XDM07846.1]
  AB4P09_09455 (AmyA) [XDM10006.1]
  AB4P09_03695 (fragment) [XDM10757.1]
  AB4P09_00845 [XDM08446.1]
GH18
  AB4P09_17240 [XDM06452.1]
GH20
  AB4P09_24835 [XDM07842.1]
  AB4P09_09335 [XDM09986.1]
GH23
  AB4P09_23760 (SltY) [XDM07648.1]
  AB4P09_06525 (MltF) [XDM09467.1]
  AB4P09_10155 (EmtA) [XDM10131.1]
  AB4P09_03770 (MltC) [XDM10760.1]
  AB4P09_25785 [XDM08021.1]
GH23+CBM50+CBM50
  AB4P09_22455 (MltD) [XDM07410.1]
GH24
  AB4P09_11930 [XDM10447.1]
  AB4P09_15250 [XDM06093.1]
  AB4P09_16435 [XDM06304.1]
GH28
  AB4P09_17940 [XDM06581.1]
  AB4P09_13965 (fragment) [XDM05868.1]
GH31
  AB4P09_19215 [XDM06812.1]
GH32
  AB4P09_04820 [XDM09162.1]
  AB4P09_20860 [XDM07118.1]
GH36
  AB4P09_02960 [XDM08839.1]
  AB4P09_26950 [XDM08218.1]
GH37
  AB4P09_01175 [XDM08504.1]
  AB4P09_10170 [XDM10134.1]
GH39
  AB4P09_08710 [XDM09872.1]
GH42
  AB4P09_21445 [XDM07224.1]
  AB4P09_25015 [XDM07877.1]
GH43
  AB4P09_23155 [XDM07536.1]
GH43+CBM91
  AB4P09_24470 [XDM07774.1]
  AB4P09_24690 [XDM07815.1]
  AB4P09_08300 [XDM09796.1]
GH53
  AB4P09_21450 [XDM07225.1]
GH77
  AB4P09_01815 (MalQ) [XDM08624.1]
GH88
  AB4P09_03670 [XDM08965.1]
GH102
  AB4P09_05040 (MltA) [XDM09198.1]
GH103
  AB4P09_05620 (MltB) [XDM09311.1]
GH105
  AB4P09_09620 [XDM10033.1]
GH127
  AB4P09_00820 [XDM08441.1]
GH154
  AB4P09_03660 [XDM08963.1]
GH186
  AB4P09_17895 (MdoG) [XDM06575.1]
  AB4P09_13375 [XDM10702.1]
GHnc
  AB4P09_14845 [XDM06021.1]
  AB4P09_28750 [XDM11264.1]
  AB4P09_12225 [XDM10496.1]
  AB4P09_00850 [XDM08447.1]
  AB4P09_17730 (YceG) [XDM06544.1]
GT2
  AB4P09_01045 (BcsA) [XDM08481.1]
  AB4P09_08820 [XDM09893.1]
  AB4P09_08815 [XDM09892.1]
  AB4P09_01445 (ArnC) [XDM08554.1]
  AB4P09_01520 [XDM08569.1]
  AB4P09_08825 [XDM09894.1]
  AB4P09_00620 [XDM08402.1]
  AB4P09_00695 [XDM08417.1]
  AB4P09_01105 (BcsA) [XDM08491.1]
  AB4P09_08735 [XDM09877.1]
  AB4P09_17890 (MdoH) [XDM06574.1]
  AB4P09_00630 [XDM08404.1]
GT4
  AB4P09_00635 [XDM08405.1]
  AB4P09_08725 [XDM09875.1]
  AB4P09_00640 [XDM08406.1]
  AB4P09_08700 (fragment) [XDM09870.1]
  AB4P09_08730 [XDM09876.1]
GT4+GT4
  AB4P09_08810 [XDM09891.1]
GT5
  AB4P09_12785 (GlgA) [XDM10595.1]
  AB4P09_01775 (GlgA) [XDM08617.1]
GT9
  AB4P09_17305 [XDM10917.1]
  AB4P09_00675 (RfaF) [XDM08413.1]
  AB4P09_00645 (RfaQ) [XDM08407.1]
  AB4P09_00670 (RfaC) [XDM08412.1]
GT19
  AB4P09_22605 (LpxB) [XDM07432.1]
GT20
  AB4P09_09605 (OtsA) [XDM10030.1]
GT26
  AB4P09_26520 (WecG) [XDM08145.1]
GT28
  AB4P09_23255 (MurG) [XDM07556.1]
GT30
  AB4P09_00625 (WaaA) [XDM08403.1]
GT35
  AB4P09_01780 (GlgP) [XDM10739.1]
  AB4P09_12790 (GlgP) [XDM10596.1]
  AB4P09_04385 (fragment) [XDM09087.1]
  AB4P09_01810 (MalP) [XDM08623.1]
GT51
  AB4P09_22760 (MrcB) [XDM07461.1]
  AB4P09_06680 (PbpC) [XDM09496.1]
  AB4P09_01910 (MrcA) [XDM08643.1]
  AB4P09_02640 (MtgA) [XDM08780.1]
GT56
  AB4P09_26530 [XDM08147.1]
GT73
  AB4P09_00665 [XDM08411.1]
GT83
  AB4P09_01460 (ArnT) [XDM08557.1]
GT84+GH189+GH94
  AB4P09_13300 [XDM10688.1]
GT119
  AB4P09_23260 (FtsW) [XDM07557.1]
  AB4P09_20125 (MrdB) [XDM06977.1]
GT120
  AB4P09_26525 (WzyE) [XDM08146.1]
GT121
  AB4P09_00660 [XDM08410.1]
GT123
  AB4P09_08705 [XDM09871.1]
PL9
  AB4P09_27285 [XDM08275.1]
PL17
  AB4P09_09975 [XDM10099.1]
PL22
  AB4P09_04830 [XDM09164.1]
  AB4P09_04795 [XDM09157.1]
PL38
  AB4P09_09980 [XDM10100.1]
  AB4P09_10005 [XDM10105.1]
CE4
  AB4P09_18315 (PuuE) [XDM06647.1]
CE8
  AB4P09_19525 [XDM06873.1]
CE9
  AB4P09_19975 (NagA) [XDM06954.1]
  AB4P09_02975 (NagA) [XDM08842.1]
CE11
  AB4P09_23225 (LpxC) [XDM07550.1]
CBM34+GH13
  AB4P09_21880 (MalZ) [XDM07306.1]
CBM41+CBM48+GH13
  AB4P09_22775 (PulA) [XDM07464.1]
CBM48+GH13
  AB4P09_01765 (GlgX) [XDM08615.1]
  AB4P09_12775 (GlgB) [XDM10593.1]
  AB4P09_01760 (GlgB) [XDM08614.1]
  AB4P09_04400 (GlgB) [XDM09089.1]
CBM50
  AB4P09_09710 (MepM) [XDM10051.1]
  AB4P09_04215 (ActS) [XDM09063.1]
  AB4P09_05345 (NlpD) [XDM09256.1]